Salivary secretion - Suncus etruscus (white-toothed pygmy shrew)
KEGG pathway setr04970
Organism: Suncus etruscus (white-toothed pygmy shrew) (Eukaryotes > Animals > Mammals > Eulipotyphla)
Projected from a reference pathway through KEGG orthologs, so not all of it need apply to this organism.
Class: Organismal Systems > Digestive system

Saliva has manifold functions in maintaining the integrity of the oral tissues, in protecting teeth from caries, in the tasting and ingestion of food, in speech and in the tolerance of tenures, for example. Salivary secretion occurs in response to stimulation by neurotransmitters released from autonomic nerve endings. There are two secretory pathways: protein exocytosis and fluid secretion. Sympathetic stimulation leads to the activation of adenylate cyclase and accumulation of intracellular cAMP. The elevation of cAMP causes the secretion of proteins such as amylase and mucin. In contrast, parasympathetic stimulation activates phospholipase C and causes the elevation of intracellular Ca2+, which leads to fluid secretion; that is, water and ion transport. Ca2+ also induces amylase secretion, but the amount is smaller than that induced by cAMP.

Interactions and regulation (reference wiring, genes placed by orthology)
Key: -> activation, -| inhibition, => induced expression, =| repressed expression, --- binding, -+- dissociation, ..> indirect effect, -/- lost interaction, ... state change.
L-Noradrenaline -> ADRB1/ADRB2/ADRB3; ADRA1A/ADRA1B/ADRA1D
ADRB1/ADRB2/ADRB3 -> GNAS/126013337 [GNAS]
GNAS/126013337 [GNAS] -> ADCY1 group (ADCY1, ADCY2, ADCY3, ADCY4, ADCY5, ADCY6, ADCY7, ADCY8, ADCY9)
ADCY1 group -> 3',5'-Cyclic AMP
3',5'-Cyclic AMP -> PRKACA/PRKACB
PRKACA/PRKACB ..> VAMP2
ADRA1A/ADRA1B/ADRA1D -> 126003511 [GNAQ]
126003511 [GNAQ] -> PLCB1 group (PLCB1, PLCB2, PLCB3, PLCB4)
PLCB1 group -> Diacylglycerol; D-myo-Inositol 1,4,5-trisphosphate
Diacylglycerol -> PRKCA/PRKCB/PRKCG
D-myo-Inositol 1,4,5-trisphosphate -> ITPR1/ITPR2/ITPR3
Acetylcholine -> CHRM3
CHRM3 -> 126003511 [GNAQ]
Calcium cation -> CALM1 group (CALM1, CALM2, CALML4, CALM3, 126013297 [CALM], 126013298 [CALM], 126031280 [CALM], 126001307 [CALM])
Calcium cation ..> KCNN4; KCNMA1; BEST2; AQP5
CALM1 group -> NOS1
NOS1 -> Nitric oxide
Nitric oxide -> GUCY1A1 group (GUCY1A1, GUCY1A2, GUCY1B1, 126015950 [GUCY1B])
GUCY1A1 group -> 3',5'-Cyclic GMP
3',5'-Cyclic GMP -> PRKG1/PRKG2
PRKG1/PRKG2 -> CD38/BST1
CD38/BST1 -> Cyclic ADP-ribose
Cyclic ADP-ribose -> RYR3
AQP5 ... AQP5

Genes
ADRB1 (125994915): beta-1 adrenergic receptor [K04141]
ADRB2 (126024759): beta-2 adrenergic receptor [K04142]
ADRB3 (126007252): LOW QUALITY PROTEIN: beta-3 adrenergic receptor [K04143]
GNAS (126013317): LOW QUALITY PROTEIN: guanine nucleotide-binding protein G(s) subunit alpha [K04632]
126013337: neuroendocrine secretory protein 55-like [K04632]
ADCY1 (126029834): adenylate cyclase type 1 [K08041; EC 4.6.1.1]
ADCY2 (126000769): adenylate cyclase type 2 [K08042; EC 4.6.1.1]
ADCY3 (126024026): adenylate cyclase type 3 [K08043; EC 4.6.1.1]
ADCY4 (126001049): adenylate cyclase type 4 [K08044; EC 4.6.1.1]
ADCY5 (126026247): adenylate cyclase type 5 [K08045; EC 4.6.1.1]
ADCY6 (126022668): adenylate cyclase type 6 [K08046; EC 4.6.1.1]
ADCY7 (126027080): adenylate cyclase type 7 [K08047; EC 4.6.1.1]
ADCY8 (125997104): adenylate cyclase type 8 isoform X1 [K08048; EC 4.6.1.1]
ADCY9 (126001221): adenylate cyclase type 9 [K08049; EC 4.6.1.1]
PRKACA (126030328): cAMP-dependent protein kinase catalytic subunit alpha [K04345; EC 2.7.11.11]
PRKACB (126005939): cAMP-dependent protein kinase catalytic subunit beta isoform X1 [K04345; EC 2.7.11.11]
VAMP2 (125998005): vesicle-associated membrane protein 2 [K13504]
ADRA1A (126003304): alpha-1A adrenergic receptor [K04135]
ADRA1B (126011895): alpha-1B adrenergic receptor [K04136]
ADRA1D (126017327): alpha-1D adrenergic receptor [K04137]
CHRM3 (126030742): muscarinic acetylcholine receptor M3 [K04131]
126003511: guanine nucleotide-binding protein G(q) subunit alpha [K04634]
PLCB1 (126017277): 1-phosphatidylinositol 4,5-bisphosphate phosphodiesterase beta-1 isoform X1 [K05858; EC 3.1.4.11]
PLCB2 (126024570): 1-phosphatidylinositol 4,5-bisphosphate phosphodiesterase beta-2 [K05858; EC 3.1.4.11]
PLCB3 (126017588): 1-phosphatidylinositol 4,5-bisphosphate phosphodiesterase beta-3 [K05858; EC 3.1.4.11]
PLCB4 (126018105): 1-phosphatidylinositol 4,5-bisphosphate phosphodiesterase beta-4 isoform X1 [K05858; EC 3.1.4.11]
PRKCA (126017297): protein kinase C alpha type [K02677; EC 2.7.11.13]
PRKCB (126030861): protein kinase C beta type isoform X1 [K19662; EC 2.7.11.13]
PRKCG (126027978): protein kinase C gamma type [K19663; EC 2.7.11.13]
ITPR1 (125998103): inositol 1,4,5-trisphosphate receptor type 1 isoform X1 [K04958]
ITPR2 (126022840): LOW QUALITY PROTEIN: inositol 1,4,5-trisphosphate receptor type 2 [K04959]
ITPR3 (125996360): inositol 1,4,5-trisphosphate receptor type 3 [K04960]
RYR3 (126032552): ryanodine receptor 3 [K04963]
CALM1 (126003621): calmodulin-1 [K02183]
126013297: calmodulin-like protein 3 [K02183]
126013298: calmodulin-4-like [K02183]
CALM2 (126023953): calmodulin-2 [K02183]
CALML4 (126015982): calmodulin-like protein 4 [K02183]
126031280: calmodulin-1-like [K02183]
126001307: calmodulin-1-like [K02183]
CALM3 (126028268): calmodulin-3 [K02183]
NOS1 (126030681): nitric oxide synthase, brain [K13240; EC 1.14.13.39]
GUCY1A1 (126003418): guanylate cyclase soluble subunit alpha-1 [K12318; EC 4.6.1.2]
GUCY1A2 (126016034): guanylate cyclase soluble subunit alpha-2 [K12318; EC 4.6.1.2]
GUCY1B1 (126003420): guanylate cyclase soluble subunit beta-1 [K12319; EC 4.6.1.2]
126015950: guanylate cyclase soluble subunit beta-2-like [K12319; EC 4.6.1.2]
PRKG1 (125995118): cGMP-dependent protein kinase 1 [K07376; EC 2.7.11.12]
PRKG2 (126032201): LOW QUALITY PROTEIN: cGMP-dependent protein kinase 2 [K19477; EC 2.7.11.12]
CD38 (126032312): ADP-ribosyl cyclase/cyclic ADP-ribose hydrolase 1 [K01242; EC 3.2.2.6, 2.4.99.20]
BST1 (126032568): LOW QUALITY PROTEIN: ADP-ribosyl cyclase/cyclic ADP-ribose hydrolase 2 [K18152; EC 3.2.2.6, 2.4.99.20]
BEST2 (126030175): bestrophin-2 [K13879]
AQP5 (126022613): aquaporin-5 [K09867]
126013955: sodium/potassium-transporting ATPase subunit alpha-2 [K01539; EC 7.2.2.13]
126014313: sodium/potassium-transporting ATPase subunit alpha-2-like [K01539; EC 7.2.2.13]
ATP1A1 (125997466): sodium/potassium-transporting ATPase subunit alpha-1 [K01539; EC 7.2.2.13]
ATP1A3 (126028103): sodium/potassium-transporting ATPase subunit alpha-3 [K01539; EC 7.2.2.13]
ATP1B1 (126013460): sodium/potassium-transporting ATPase subunit beta-1 [K01540]
ATP1B2 (125998024): sodium/potassium-transporting ATPase subunit beta-2 [K01540]
ATP1B3 (126025554): sodium/potassium-transporting ATPase subunit beta-3 [K01540]
ATP1B4 (125999530): protein ATP1B4 isoform X1 [K01540]
ATP2B4 (126004171): plasma membrane calcium-transporting ATPase 4 isoform X1 [K05850; EC 7.2.2.10]
ATP2B1 (126022729): plasma membrane calcium-transporting ATPase 1 isoform X1 [K05850; EC 7.2.2.10]
ATP2B2 (125998033): plasma membrane calcium-transporting ATPase 2 isoform X1 [K05850; EC 7.2.2.10]
125998817: LOW QUALITY PROTEIN: plasma membrane calcium-transporting ATPase 2-like [K05850; EC 7.2.2.10]
ATP2B3 (125999420): plasma membrane calcium-transporting ATPase 3 isoform X1 [K05850; EC 7.2.2.10]
SLC12A2 (126027717): solute carrier family 12 member 2 [K10951]
KCNN4 (126028239): intermediate conductance calcium-activated potassium channel protein 4 [K04945]
KCNMA1 (126031353): calcium-activated potassium channel subunit alpha-1 isoform X1 [K04936]
SLC4A2 (126014299): anion exchange protein 2 isoform X1 [K13855]
SLC9A1 (126011038): sodium/hydrogen exchanger 1 [K05742]
126011162: transient receptor potential cation channel subfamily V member 6 [K04975]
MUC5AC (126018834): mucin-5AC [K13908]
MUC5B (126018835): mucin-5B [K13908]
125997286: pancreatic alpha-amylase [K01176; EC 3.2.1.1]
126033475: LOW QUALITY PROTEIN: deleted in malignant brain tumors 1 protein-like [K13912]
126033477: deleted in malignant brain tumors 1 protein-like [K13912]
126018117: cystatin-C-like [K13899]
126021901: lysozyme C-like [K13915; EC 3.2.1.17]
126021904: lysozyme C-like [K13915; EC 3.2.1.17]
126021909: lysozyme C-like [K13915; EC 3.2.1.17]
125995993: lactoperoxidase-like [K12550; EC 1.11.1.7]
CAMP (126014408): LOW QUALITY PROTEIN: cathelicidin antimicrobial peptide [K13916]
125997455: cathelin-like [K13916]

Compounds on the reference map, across all species
H2O; CO2; Calcium cation; H+; Diacylglycerol; Potassium cation; HCO3-; Nitric oxide; L-Noradrenaline; 3',5'-Cyclic AMP; Cl-; 3',5'-Cyclic GMP; D-myo-Inositol 1,4,5-trisphosphate; Sodium cation; Carbonic acid; Acetylcholine; Cyclic ADP-ribose

Related pathways
Calcium signaling pathway; Tight junction; Carbohydrate digestion and absorption
